L-proline biosynthesis in Corynebacterium kutscheri

Class: Amino-acid biosynthesis. Proteins placed by automatic annotation (unreviewed entries).

Sub-pathway: L-glutamate 5-semialdehyde from L-glutamate
Step 1 of 2: glutamate 5-kinase (EC 2.7.2.11). Genes: proB (UL82_03480, A0A0F6QZU2)
  L-glutamate + ATP = L-glutamyl 5-phosphate + ADP [RHEA:14877]
Step 2 of 2: glutamate-5-semialdehyde dehydrogenase (EC 1.2.1.41). Genes: proA (UL82_03485, A0A0F6TCP9)
  L-glutamate 5-semialdehyde + phosphate + NADP(+) = L-glutamyl 5-phosphate + NADPH + H(+) [RHEA:19541]

Sub-pathway: L-proline from L-glutamate 5-semialdehyde
Step 1 of 1: pyrroline-5-carboxylate reductase (EC 1.5.1.2). Genes: proC (UL82_01225, A0A0F6QYC0)
  L-proline + NAD(+) = (S)-1-pyrroline-5-carboxylate + NADH + 2 H(+) [RHEA:14105]
  L-proline + NADP(+) = (S)-1-pyrroline-5-carboxylate + NADPH + 2 H(+) [RHEA:14109]
